UDP-alpha-D-glucuronate biosynthesis in Tenacibaculum singaporense

Class: Nucleotide-sugar biosynthesis. Proteins placed by automatic annotation (unreviewed entries).

Sub-pathway: UDP-alpha-D-glucuronate from UDP-alpha-D-glucose
Step 1 of 1: UDP-glucose 6-dehydrogenase (EC 1.1.1.22). Genes: D6T69_05610 (A0A3S8R5I1)
  UDP-alpha-D-glucose + 2 NAD(+) + H2O = UDP-alpha-D-glucuronate + 2 NADH + 3 H(+) [RHEA:23596]
